geranylgeranyl diphosphate biosynthesis

Organism: Capsicum annuum
Source: CannuumCyc enzyme list, placed on PMN pathways by enzyme name (computationally predicted pathway/genome database)

Reactions in order:
1. (2E,6E)-farnesyl diphosphate + 3-methylbut-3-en-1-yl diphosphate => geranylgeranyl diphosphate + diphosphate (EC 2.5.1.29; FARNESYLTRANSTRANSFERASE-RXN)
   enzyme: geranylgeranyl diphosphate synthase, encoded by CA12g02760, CA04g20120, CA02g23040, CA02g23050, CA02g23060, CA03g17670, CA07g16510, CA09g01580

Genes (8): CA12g02760, CA04g20120, CA02g23040, CA02g23050, CA02g23060, CA03g17670, CA07g16510, CA09g01580

Identifier: PWY-5120
Synonyms: GGPP biosynthesis
Pathway class: Geranylgeranyl Diphosphate Biosynthesis
Part of: superpathway of phylloquinol biosynthesis; superpathway of geranylgeranyldiphosphate biosynthesis I (via mevalonate); superpathway of geranylgeranyl diphosphate biosynthesis II (via MEP)
Linked pathways: (2E,6E)-farnesyl diphosphate -> trans, trans-farnesyl diphosphate biosynthesis
Evidence in the reference record: computational

Summary (from the reference record of this pathway):
General Information: Geranylgeranyl pyrophosphate (GGPP) is a crucial compound involved in the biosynthesis of a variety of terpenoids including chlorophylls, carotenoids, tocopherols, plastoquinones, and the plant hormones gibberellin and abscisic acid [PMID 12427975]. Moreover, GGPP is also used in posttranslational modifications of proteins (geranylgeranylation) which is important for membrane adhesion as well as the function of some proteins [PMID 11500541, 16183844]. In plants, GGPP is synthesized in two compartments at least: the cytosol and plastids. In both these compartments the formation of GGPP from isopentenyl pyrophosphate (IPP) and dimethylallyl pyrophosphate (DMAPP) is achieved through the same sequence of reactions, but the origin of the IPP and DMAPP differs. In the plastid, these compounds come from the methylerythritol phosphate pathway I whereas in the cytosol, they come from the mevalonate pathway I. The metabolic fate of GGPP also differs in the two compartments. Cytosolic GGPP is primarily used for protein geranylgeranylation whereas plastidic GGPP is used as an input into many important metabolic pathways [PMID 12427975].
